A KEGG organism pathway
Organism: Sorex araneus (European shrew) (Eukaryotes > Animals > Mammals > Eulipotyphla)
Derived from the reference map by orthology, which does not show that the pathway is active here.

Interactions and regulation (reference wiring, genes placed by orthology)
- IFNG activates PSME1 group (PSME1, PSME2, PSME3, 101557896 [PSME3]).
- TNF activates PSME1 group.
- TAPBP binds 101539305 [MHC1] group (101539305 [MHC1], 101539702 [MHC1], 101541316 [MHC1], 101541581 [MHC1], 101542112 [MHC1], 101545992 [MHC1], 101546424 [MHC1], 101546686 [MHC1], 101548018 [MHC1], 101550657 [MHC1], 101551523 [MHC1], 101551788 [MHC1], 101553053 [MHC1], 101555446 [MHC1], 101555963 [MHC1]) and TAP1/TAP2.
- 101539305 [MHC1] group changes state to 101539305 [MHC1] group.
- 101539305 [MHC1] group activates 101540478 [TRAV]/101550238 [TRAV]/101538799 [TRBV] and 101558164 [KLRD1] group (101558164 [KLRD1], 101558703 [KLRD1], 101556807 [KLRC1], 101557070 [KLRC1], 105943105 [KLRC1], 105943106 [KLRC2_3], 101552758 [KIR3DL]).
- CD8A/CD8B binds 101539305 [MHC1] group.
- LGMN activates CD74.
- CD74 changes state to CD74.
- CTSB group (CTSB, CTSS, 101538510 [CTSB], 101553843 [CTSL]) activates CD74.
- 101537059 [MHC2] group (101537059 [MHC2], 101537584 [MHC2], 101537862 [MHC2], 101538134 [MHC2], 101538664 [MHC2], 101538932 [MHC2], 101539188 [MHC2], 101539716 [MHC2], 101540504 [MHC2], 101540766 [MHC2], 101544551 [MHC2], 101544821 [MHC2], 101557827 [MHC2], 101558101 [MHC2], 101558910 [MHC2], 101559440 [MHC2]) activates CD74.
- CD4 binds 101537059 [MHC2] group.
- 101537059 [MHC2] group activates 101540478 [TRAV]/101550238 [TRAV]/101538799 [TRBV].
- CIITA activates RFX5/RFXANK/RFXAP, CREB1 and NFYA group (NFYA, NFYB, NFYC, 101542283 [NFYB]).
- 101537059 [MHC2] group changes state to 101537059 [MHC2] group.

Genes
- 101538510: cathepsin B-like [K01363; EC 3.4.22.1]
- CTSB (101551144): cathepsin B [K01363; EC 3.4.22.1]
- 101553843: cathepsin L1-like [K01365; EC 3.4.22.15]
- CTSS (101543601): cathepsin S [K01368; EC 3.4.22.27]
- LGMN (101549195): legumain [K01369; EC 3.4.22.34]
- TNF (101558664): tumor necrosis factor [K03156]
- 101540963: heat shock 70 kDa protein 1-like [K03283]
- 101549601: heat shock 70 kDa protein 1 [K03283]
- HSPA8 (101555362): heat shock cognate 71 kDa protein isoform X1 [K03283]
- HSP90AA1 (101538241): heat shock protein HSP 90-alpha isoform X1 [K04079]
- HSP90AB1 (101549543): heat shock protein HSP 90-beta isoform X1 [K04079]
- IFNG (101540972): interferon gamma [K04687]
- TAP1 (101544289): ATP-binding cassette, subfamily B (MDR/TAP), member 2 [K05653; EC 7.4.2.14]
- TAP2 (101558640): ATP-binding cassette, subfamily B (MDR/TAP), member 3 [K05654; EC 7.4.2.14]
- CREB1 (101552417): cyclic AMP-responsive element-binding protein 1 isoform X1 [K05870]
- CD4 (101544961): T-cell surface glycoprotein CD4 [K06454]
- CD8A (101550167): T-cell surface glycoprotein CD8 alpha chain [K06458]
- CD8B (101550431): T-cell surface glycoprotein CD8 beta chain [K06459]
- CD74 (101540783): HLA class II histocompatibility antigen gamma chain [K06505]
- 101558164: NKG2-D type II integral membrane protein-like [K06516]
- 101558703: natural killer cells antigen CD94-like [K06516]
- 101556807: NKG2-C type II integral membrane protein-like [K06541]
- 101557070: NKG2-C type II integral membrane protein-like [K06541]
- 105943105: NKG2-A/NKG2-B type II integral membrane protein-like [K06541]
- PSME1 (101543304): proteasome activator subunit 1 (PA28 alpha) [K06696]
- PSME2 (101542758): proteasome activator subunit 2 (PA28 beta) [K06697]
- 101557896: proteasome activator complex subunit 3-like [K06698]
- PSME3 (101558154): proteasome activator complex subunit 3 isoform X1 [K06698]
- 101539305: popy Class I histocompatibility antigen, A-1 alpha chain-like [K06751]
- 101539702: HLA class I histocompatibility antigen, B-48 alpha chain-like [K06751]
- 101541316: HLA class I histocompatibility antigen, B-13 alpha chain-like [K06751]
- 101541581: class I histocompatibility antigen, Gogo-B*0103 alpha chain-like [K06751]
- 101542112: patr class I histocompatibility antigen, A-108 alpha chain-like [K06751]
- 101545992: HLA class I histocompatibility antigen, A-24 alpha chain-like [K06751]
- 101546424: HLA class I histocompatibility antigen, Cw-3 alpha chain-like [K06751]
- 101546686: HLA class I histocompatibility antigen, B-37 alpha chain-like [K06751]
- 101548018: patr class I histocompatibility antigen, A-126 alpha chain-like [K06751]
- 101550657: BOLA class I histocompatibility antigen, alpha chain BL3-7-like [K06751]
- 101551523: HLA class I histocompatibility antigen, Cw-15 alpha chain-like [K06751]
- 101551788: patr class I histocompatibility antigen, A-2 alpha chain-like [K06751]
- 101553053: HLA class I histocompatibility antigen, A-30 alpha chain-like [K06751]
- 101555446: patr class I histocompatibility antigen, A-2 alpha chain-like [K06751]
- 101555963: patr class I histocompatibility antigen, A-108 alpha chain-like [K06751]
- 101537059: HLA class II histocompatibility antigen, DQ beta 1 chain-like [K06752]
- 101537584: LOW QUALITY PROTEIN: HLA class II histocompatibility antigen, DQ beta 1 chain-like [K06752]
- 101537862: LOW QUALITY PROTEIN: HLA class II histocompatibility antigen, DQ beta 1 chain-like [K06752]
- 101538134: HLA class II histocompatibility antigen, DQ beta 2 chain-like [K06752]
- 101538664: SLA class II histocompatibility antigen, DQ haplotype C beta chain-like [K06752]
- 101538932: LOW QUALITY PROTEIN: rano class II histocompatibility antigen, A beta chain-like [K06752]
- 101539188: HLA class II histocompatibility antigen, DQ beta 1 chain-like [K06752]
- 101539716: LOW QUALITY PROTEIN: HLA class II histocompatibility antigen, DQ beta 1 chain-like [K06752]
- 101540504: DLA class II histocompatibility antigen, DR-1 beta chain-like [K06752]
- 101540766: HLA class II histocompatibility antigen, DR alpha chain [K06752]
- 101544551: SLA class II histocompatibility antigen, DQ haplotype D alpha chain-like isoform X1 [K06752]
- 101544821: SLA class II histocompatibility antigen, DQ haplotype D alpha chain-like isoform X1 [K06752]
- 101557827: HLA class II histocompatibility antigen, DM alpha chain [K06752]
- 101558101: HLA class II histocompatibility antigen, DM beta chain [K06752]
- 101558910: HLA class II histocompatibility antigen, DQ beta 1 chain-like [K06752]
- 101559440: HLA class II histocompatibility antigen, DQ beta 2 chain-like [K06752]
- 101552758: putative killer cell immunoglobulin-like receptor-like protein KIR3DX1 [K07980]
- CANX (101556007): calnexin [K08054]
- B2M (101537117): beta-2-microglobulin [K08055]
- PDIA3 (101540822): protein disulfide-isomerase A3 isoform X1 [K08056; EC 5.3.4.1]
- CALR (101551951): calreticulin [K08057]
- TAPBP (101557288): TAP binding protein (tapasin) [K08058]
- IFI30 (101552126): interferon, gamma-inducible protein 30 [K08059]
- CIITA (101543552): MHC class II transactivator [K08060; EC 2.7.11.1]
- RFX5 (101557290): DNA-binding protein RFX5 [K08061]
- RFXANK (101545255): regulatory factor X-associated ankyrin-containing protein [K08062]
- RFXAP (101539233): regulatory factor X-associated protein [K08063]
- NFYA (101557311): nuclear transcription factor Y subunit alpha isoform X2 [K08064]
- 101542283: LOW QUALITY PROTEIN: nuclear transcription factor Y subunit beta-like [K08065]
- NFYB (101555871): LOW QUALITY PROTEIN: nuclear transcription factor Y subunit beta [K08065]
- NFYC (101546740): nuclear transcription factor Y subunit gamma isoform X1 [K08066]
- HSPA4 (101556889): heat shock 70 kDa protein 4 isoform X2 [K09489]
- HSPA5 (101546566): 78 kDa glucose-regulated protein [K09490; EC 5.6.1.10]
- 101540478: T cell receptor alpha chain V region [K10784]
- 101550238: T cell receptor alpha chain V region [K10784]
- 101538799: T-cell receptor beta chain V region [K10785]
- 105943106: NKG2-C type II integral membrane protein-like [K24233]
- HSPA2 (101556811): heat shock-related 70 kDa protein 2 isoform X2 [K26598]
- TAPBPL (101542051): tapasin-related protein [K28445]

Name of this pathway: Antigen processing and presentation - Sorex araneus (European shrew)
KEGG pathway sara04612
Class: Organismal Systems > Immune system
